Organism: Aquabacterium olei. Proteins placed by automatic annotation (unreviewed entries).

Sub-pathway: acetoacetate from (S)-3-hydroxy-3-methylglutaryl-CoA
Step 1 of 1: hydroxymethylglutaryl-CoA lyase (EC 4.1.3.4). Genes: DEH84_02215 (A0A2U8FN29)
  (3S)-3-hydroxy-3-methylglutaryl-CoA = acetoacetate + acetyl-CoA [RHEA:24404]

Pathway: (S)-3-hydroxy-3-methylglutaryl-CoA degradation (metabolic intermediate metabolism) in Aquabacterium olei.
